Pyridoxal 5'-phosphate biosynthesis in Ruminococcus callidus ATCC 27760

Class: Cofactor biosynthesis. Proteins placed by automatic annotation (unreviewed entries).

Member: pyridoxal 5'-phosphate synthase (glutamine hydrolyzing) (EC 4.3.3.6). Genes: pdxS (RUMCAL_02797, U2KEI3)
  aldehydo-D-ribose 5-phosphate + D-glyceraldehyde 3-phosphate + L-glutamine = pyridoxal 5'-phosphate + L-glutamate + phosphate + 3 H2O + H(+) [RHEA:31507]
Member: pyridoxal 5'-phosphate synthase (glutamine hydrolyzing) (EC 4.3.3.6); glutaminase (EC 3.5.1.2). Genes: pdxT (RUMCAL_02798, U2LU67)
  aldehydo-D-ribose 5-phosphate + D-glyceraldehyde 3-phosphate + L-glutamine = pyridoxal 5'-phosphate + L-glutamate + phosphate + 3 H2O + H(+) [RHEA:31507]
  L-glutamine + H2O = L-glutamate + NH4(+) [RHEA:15889]
